# Carbohydrate metabolism > plastidial glycolysis > glyceraldehyde 3-phosphate dehydrogenase

Organism: Sequoiadendron giganteum
Source: MapMan bin assignment (PLAZA 5.0)

Genes assigned to this bin (1):
- SEGI_10905

Identifier: 3.12.4
Parent bin: Carbohydrate metabolism > plastidial glycolysis
